Isomerases: racemases and epimerases (EC 5.1) in the metabolic network rhea_MYCPN of Mycoplasma pneumoniae (strain ATCC 29342 / M129 / Subtype 1) (Mycoplasmoides pneumoniae)

- L-ribulose-5-phosphate 4-epimerase: D-xylulose 5-phosphate <=> L-ribulose 5-phosphate [generic compartment 1]. Genes: MP345. EC 5.1.3.4
- ribulose-phosphate 3-epimerase: D-ribulose 5-phosphate <=> D-xylulose 5-phosphate [generic compartment 1]. Genes: MP581. EC 5.1.3.1
- L-ribulose-5-phosphate 3-epimerase: L-xylulose 5-phosphate <=> L-ribulose 5-phosphate [generic compartment 1]. Genes: MP350. EC 5.1.3.22
- UDP-glucose 4-epimerase: UDP-alpha-D-galactose <=> UDP-alpha-D-glucose [generic compartment 1]. Genes: MP576. EC 5.1.3.2
